One subsystem of EMBL GEMs Mycobacterium haemophilum DSM 44634 ATCC 29548, a genome-scale metabolic model of Mycobacterium haemophilum DSM 44634 ATCC 29548: 75 reactions and 58 genes.
The model file names no subsystems; reactions are grouped by the subsystem or pathway that their identifiers have in BiGG, VMH, KEGG or MetaCyc, so a group may be only a fragment of its pathway.

1. Adenosine deaminase, EC 3.5.4.4
   Adenosine + H+ + H2O -> Inosine + Ammonium  (cytosol)
   Genes: WP_047313386.1

2. Inosine hydrolase, EC 3.2.2.8
   H2O + Inosine -> Hypoxanthine + D-Ribose  (cytosol)
   Genes: WP_054880612.1

3. Hypoxanthine dehydrogenase, EC 1.17.1.4
   H2O + Hypoxanthine + NAD+ -> H+ + NADH + Xanthine  (cytosol)
   Genes: WP_082129663.1 or WP_082607710.1

4. Purine-nucleoside phosphorylase (Xanthosine), EC 2.4.2.1
   Phosphate + Xanthosine <-> Alpha-D-Ribose 1-phosphate + Xanthine  (cytosol)
   Genes: WP_054881073.1

5. Purine-nucleoside phosphorylase (Adenosine), EC 2.4.2.1
   Adenosine + Phosphate <-> Adenine + Alpha-D-Ribose 1-phosphate  (cytosol)
   Genes: WP_054881073.1

6. Adenine deaminase, EC 3.5.4.2
   Adenine + H+ + H2O -> Hypoxanthine + Ammonium  (cytosol)
   Genes: WP_054880343.1

7. Hypoxanthine phosphoribosyltransferase (Hypoxanthine), EC 2.4.2.8
   Hypoxanthine + 5-Phospho-alpha-D-ribose 1-diphosphate -> IMP + Diphosphate  (cytosol)
   Genes: WP_047316422.1

8. Purine-nucleoside phosphorylase (Inosine), EC 2.4.2.15
   Inosine + Phosphate <-> Hypoxanthine + Alpha-D-Ribose 1-phosphate  (cytosol)
   Genes: WP_054881073.1

9. Purine-nucleoside phosphorylase (Deoxyinosine), EC 2.4.2.4
   Deoxyinosine + Phosphate <-> 2-Deoxy-D-ribose 1-phosphate + Hypoxanthine  (cytosol)
   Genes: WP_054881073.1

10. Purine-nucleoside phosphorylase (Deoxyadenosine), EC 2.4.2.1
   Deoxyadenosine + Phosphate <-> 2-Deoxy-D-ribose 1-phosphate + Adenine  (cytosol)
   Genes: WP_054881073.1

11. Purine-nucleoside phosphorylase (Deoxyguanosine), EC 2.4.2.4
   Deoxyguanosine + Phosphate <-> 2-Deoxy-D-ribose 1-phosphate + Guanine  (cytosol)
   Genes: WP_054881073.1

12. Guanine deaminase, EC 3.5.4.3
   Guanine + H+ + H2O -> Ammonium + Xanthine  (cytosol)
   Genes: WP_082607739.1

13. Purine-nucleoside phosphorylase (Guanosine), EC 2.4.2.15
   Guanosine + Phosphate <-> Guanine + Alpha-D-Ribose 1-phosphate  (cytosol)
   Genes: WP_054881073.1

14. Pyrimidine-nucleoside phosphorylase (uracil), EC 2.4.2.3
   Phosphate + Uridine <-> Alpha-D-Ribose 1-phosphate + Uracil  (cytosol)

15. Uracil phosphoribosyltransferase, EC 2.4.2.9
   5-Phospho-alpha-D-ribose 1-diphosphate + Uracil -> Diphosphate + UMP  (cytosol)
   Genes: WP_047313379.1 or WP_054880176.1

16. UMP kinase, EC 2.7.4.4
   ATP + UMP <-> ADP + UDP  (cytosol)
   Genes: WP_047314000.1 or WP_047315463.1

17. Adenine phosphoribosyltransferase, EC 2.4.2.8
   Adenine + 5-Phospho-alpha-D-ribose 1-diphosphate -> AMP + Diphosphate  (cytosol)
   Genes: WP_047315957.1

18. Adenylate kinase, EC 2.7.4.3
   AMP + ATP <-> 2 ADP  (cytosol)
   Genes: WP_054880648.1

19. Adentylate kinase (GTP), EC 2.7.4.4
   AMP + GTP <-> ADP + GDP  (cytosol)
   Genes: WP_054880648.1

20. Adenylate cyclase, EC 4.6.1.1
   ATP -> CAMP + Diphosphate  (cytosol)
   Genes: WP_047314028.1 or WP_047315038.1 or WP_054879638.1 or WP_054880068.1 or WP_082607749.1 or (WP_054879211.1 and WP_054879632.1)

21. 3',5'-cyclic-nucleotide phosphodiesterase, EC 3.1.4.53
   CAMP + H2O -> AMP + H+  (cytosol)
   Genes: WP_054879340.1

22. Adenosine kinase, EC 2.7.1.74
   Adenosine + ATP -> ADP + AMP + H+  (cytosol)
   Genes: WP_047314692.1

23. ADPribose diphosphatase, EC 3.6.1.13
   ADPribose + H2O -> AMP + 2 H+ + Alpha-D-Ribose 5-phosphate  (cytosol)
   Genes: WP_047313912.1 or WP_054880364.1 or WP_082607576.1 or WP_082607700.1

24. Ap4A synthetase, EC 2.7.7
   2 ATP + H+ -> P1,P4-Bis(5'-adenosyl) tetraphosphate + Diphosphate  (cytosol)
   Genes: WP_054879225.1

25. Ap4A hydrolase, EC 3.6.1.41
   P1,P4-Bis(5'-adenosyl) tetraphosphate + H2O -> 2 ADP + 2 H+  (cytosol)
   Genes: WP_047315980.1

26. ATP amine hydrolysis (spontaneous), EC 3.5.4.18
   ATP + H+ + H2O -> ITP + Ammonium  (cytosol)
   Genes: none (spontaneous)

27. Adentylate kinase (ITP)
   AMP + ITP <-> ADP + IDP  (cytosol)
   Genes: WP_054880648.1

28. Nucleoside-triphosphatase (ITP), EC 3.6.1.5
   H2O + ITP -> H+ + IDP + Phosphate  (cytosol)
   Genes: WP_054881062.1

29. Nucleoside triphosphate pyrophosphorylase (itp), EC 3.6.1.8
   H2O + ITP -> H+ + IMP + Diphosphate  (cytosol)
   Genes: WP_054879644.1

30. Cytidylate kinase (CMP), EC 2.7.4.25
   ATP + CMP <-> ADP + CDP  (cytosol)
   Genes: WP_047314000.1

31. Nucleoside-diphosphate kinase (ATP:CDP), EC 2.7.4.6
   ATP + CDP <-> ADP + CTP  (cytosol)
   Genes: WP_047315029.1

32. Nucleoside-triphosphatase (CTP), EC 3.6.1.5
   CTP + H2O -> CDP + H+ + Phosphate  (cytosol)
   Genes: WP_054881062.1

33. Ribonucleoside-diphosphate reductase (CDP), EC 1.17.4.1
   CDP + Reduced thioredoxin -> DCDP + H2O + Oxidized thioredoxin  (cytosol)
   Genes: WP_047314006.1 or WP_047315652.1 or (WP_047313096.1 and WP_054881030.1)

34. Cytidylate kinase (dCMP), EC 2.7.4.25
   ATP + DCMP <-> ADP + DCDP  (cytosol)
   Genes: WP_047314000.1

35. Nucleoside-diphosphate kinase (ATP:dCDP), EC 2.7.4.6
   ATP + DCDP <-> ADP + DCTP  (cytosol)
   Genes: WP_047315029.1

36. DCTP deaminase, EC 3.5.4.13
   DCTP + H+ + H2O -> DUTP + Ammonium  (cytosol)
   Genes: WP_054878859.1

37. DUTP diphosphatase, EC 3.6.1.23
   DUTP + H2O -> DUMP + H+ + Diphosphate  (cytosol)
   Genes: WP_054880208.1 or WP_054880257.1 or WP_082607751.1

38. Thymidylate synthase, EC 2.1.1.45
   DUMP + 5,10-Methylenetetrahydrofolate -> 7,8-Dihydrofolate + DTMP  (cytosol)
   Genes: WP_047315294.1 or WP_047315389.1 or WP_054879559.1

39. DTMP kinase, EC 2.7.4.9
   ATP + DTMP <-> ADP + DTDP  (cytosol)
   Genes: WP_047313326.1

40. Nucleoside-diphosphate kinase (ATP:dTDP), EC 2.7.4.6
   ATP + DTDP <-> ADP + DTTP  (cytosol)
   Genes: WP_047315029.1

41. Nucleoside triphosphate pyrophosphorylase (dttp), EC 3.6.1.19
   DTTP + H2O -> DTMP + H+ + Diphosphate  (cytosol)
   Genes: WP_054880208.1 or WP_082607751.1

42. Nucleoside-diphosphate kinase (ATP:dUDP), EC 2.7.4.6
   ATP + DUDP <-> ADP + DUTP  (cytosol)
   Genes: WP_047315029.1

43. Nucleoside triphosphate pyrophosphorylase (dctp), EC 3.6.1.65
   DCTP + H2O -> DCMP + H+ + Diphosphate  (cytosol)
   Genes: WP_047314993.1 or WP_054880208.1 or WP_054880364.1 or WP_082607751.1

44. Nucleoside triphosphate pyrophosphorylase (ctp), EC 3.6.1.8
   CTP + H2O -> CMP + H+ + Diphosphate  (cytosol)
   Genes: WP_047314993.1 or WP_054880364.1 or WP_082607751.1

45. Deoxyadenosine deaminase, EC 3.5.4.4
   Deoxyadenosine + H+ + H2O -> Deoxyinosine + Ammonium  (cytosol)

46. Diguanylate cyclase
   2 GTP -> 2 Diphosphate + Cyclic diguanosine monophosphate  (cytosol)
   Genes: WP_015354856.1 or WP_047313940.1 or WP_054880404.1 or WP_054880406.1 or WP_054881102.1

47. GTP diphosphohydrolase, EC 3.6.1.5
   GTP + 2 H2O -> GMP + 2 H+ + 2 Phosphate  (cytosol)
   Genes: WP_054881005.1

48. Guanylate kinase (GMP:ATP), EC 2.7.4.8
   ATP + GMP <-> ADP + GDP  (cytosol)
   Genes: WP_082129614.1

49. GTP amine hydrolysis (spontaneous)
   GTP + H+ + H2O -> Ammonium + XTP  (cytosol)
   Genes: none (spontaneous)

50. Nucleoside triphosphate pyrophosphorylase (xtp), EC 3.6.1.66
   H2O + XTP -> H+ + Diphosphate + Xanthosine 5'-phosphate  (cytosol)
   Genes: WP_054879644.1

51. 5'-nucleotidase (XMP), EC 3.1.3.5
   H2O + Xanthosine 5'-phosphate -> Phosphate + Xanthosine  (cytosol)

52. Guanylate cyclase, EC 4.6.1.2
   GTP -> 3',5'-Cyclic GMP + Diphosphate  (cytosol)
   Genes: WP_047315038.1

53. 3',5'-cyclic-nucleotide phosphodiesterase, EC 3.1.4.35
   3',5'-Cyclic GMP + H2O -> GMP + H+  (cytosol)
   Genes: WP_054879340.1

54. Linear diguanylate phosphodiesterase
   H2O + 5-Phosphoguanylyl(3->5)guanosine -> 2 GMP + H+  (cytosol)

55. Nucleoside-diphosphate kinase (ATP:GDP), EC 2.7.4.6
   ATP + GDP <-> ADP + GTP  (cytosol)
   Genes: WP_047315029.1

56. Nucleoside-diphosphate kinase (ATP:UDP), EC 2.7.4.6
   ATP + UDP <-> ADP + UTP  (cytosol)
   Genes: WP_047315029.1

57. Nucleoside triphosphate pyrophosphorylase (utp), EC 3.6.1.8
   H2O + UTP -> H+ + Diphosphate + UMP  (cytosol)
   Genes: WP_082607751.1

58. Nicotinate-nucleotide adenylyltransferase, EC 2.7.7.18
   ATP + H+ + Nicotinate D-ribonucleotide <-> Deamino-NAD+ + Diphosphate  (cytosol)
   Genes: WP_082129438.1

59. 5'-nucleotidase (CMP), EC 3.1.3.91
   CMP + H2O -> Cytidine + Phosphate  (cytosol)

60. Cytidine deaminase, EC 3.5.4.5
   Cytidine + H+ + H2O -> Ammonium + Uridine  (cytosol)
   Genes: WP_047315220.1

61. Nucleoside-triphosphatase (GTP), EC 3.6.5.6
   GTP + H2O -> GDP + H+ + Phosphate  (cytosol)
   Genes: WP_054881062.1

62. Nucleoside triphosphate pyrophosphorylase (gtp), EC 3.6.1.8
   GTP + H2O -> GMP + H+ + Diphosphate  (cytosol)
   Genes: WP_047314993.1 or WP_082607751.1

63. Nucleoside triphosphate pyrophosphorylase (atp), EC 3.6.1.8
   ATP + H2O -> AMP + H+ + Diphosphate  (cytosol)
   Genes: WP_082607751.1

64. Nucleoside triphosphate tripolyhydrolase
   GTP + H2O -> Guanosine + Inorganic triphosphate  (cytosol)
   Genes: WP_054880921.1

65. Ribonucleoside-diphosphate reductase (ADP), EC 1.17.4.1
   ADP + Reduced thioredoxin -> DADP + H2O + Oxidized thioredoxin  (cytosol)
   Genes: WP_047314006.1 or WP_047315652.1 or (WP_054878904.1 and WP_054879422.1)

66. Deoxyadenylate kinase, EC 2.7.4.3
   ATP + DAMP <-> ADP + DADP  (cytosol)
   Genes: WP_047315646.1

67. Nucleoside-diphosphate kinase (ATP:dADP), EC 2.7.4.6
   ATP + DADP <-> ADP + DATP  (cytosol)
   Genes: WP_047315029.1

68. Nucleoside triphosphate pyrophosphorylase (datp), EC 3.6.1.19
   DATP + H2O -> DAMP + H+ + Diphosphate  (cytosol)
   Genes: WP_082607751.1

69. Ribonucleoside-diphosphate reductase (GDP), EC 1.17.4.1
   GDP + Reduced thioredoxin -> DGDP + H2O + Oxidized thioredoxin  (cytosol)
   Genes: WP_047314006.1 or WP_047315652.1 or (WP_047313096.1 and WP_054881030.1)

70. Deoxyguanylate kinase (dGMP:ATP), EC 2.7.4.8
   ATP + DGMP <-> ADP + DGDP  (cytosol)
   Genes: WP_082129614.1

71. Nucleoside-diphosphate kinase (ATP:dGDP), EC 2.7.4.6
   ATP + DGDP <-> ADP + DGTP  (cytosol)
   Genes: WP_047315029.1

72. Nucleoside triphosphate pyrophosphorylase (dgtp), EC 3.6.1.19
   DGTP + H2O -> DGMP + H+ + Diphosphate  (cytosol)
   Genes: WP_047314993.1 or WP_082607751.1

73. Nucleoside triphosphate tripolyhydrolase, EC 3.1.5.1
   DGTP + H2O -> Deoxyguanosine + Inorganic triphosphate  (cytosol)
   Genes: WP_054880921.1

74. Ribonucleoside-diphosphate reductase (UDP), EC 1.17.4.1
   Reduced thioredoxin + UDP -> DUDP + H2O + Oxidized thioredoxin  (cytosol)
   Genes: WP_047314006.1 or WP_047315652.1 or (WP_054878904.1 and WP_054879422.1)

75. Ribonucleoside-diphosphate reductase (UDP) (glutaredoxin)
   Glutaredoxin (reduced) + UDP -> DUDP + Glutaredoxin (oxidized) + H2O  (cytosol)

Genes: WP_047313386.1, WP_054880343.1, WP_054880648.1, WP_047314028.1, WP_047315038.1, WP_054879638.1, WP_054880068.1, WP_082607749.1, WP_054879211.1, WP_054879632.1, WP_047314692.1, WP_047313912.1, WP_054880364.1, WP_082607576.1, WP_082607700.1, WP_047315957.1, WP_047315980.1, WP_054879225.1, WP_047315220.1, WP_047314000.1, WP_047315646.1, WP_054878859.1, WP_082129614.1, WP_015354856.1, WP_047313940.1, WP_054880404.1, WP_054880406.1, WP_054881102.1, WP_047313326.1, WP_054880208.1, WP_054880257.1, WP_082607751.1, WP_054881005.1, WP_082607739.1, WP_082129663.1, WP_082607710.1, WP_047316422.1, WP_054880612.1, WP_047315029.1, WP_082129438.1, WP_054881062.1, WP_047314993.1, WP_054879644.1, WP_054880921.1, WP_054879340.1, WP_054881073.1, WP_047314006.1, WP_047315652.1, WP_054878904.1, WP_054879422.1, WP_047313096.1, WP_054881030.1, WP_047315294.1, WP_047315389.1, WP_054879559.1, WP_047315463.1, WP_047313379.1, WP_054880176.1

Subsystem: Nucleotide Salvage Pathway